Pathway: Methane metabolism - Mycolicibacterium phlei
KEGG pathway mphl00680
Organism: Mycolicibacterium phlei (Prokaryotes > Bacteria > Actinomycetota > Mycolicibacterium)
Projected from a reference pathway through KEGG orthologs, so not all of it need apply to this organism.
Only part of this genome's gene assignments is listed here.
Class: Metabolism > Energy metabolism

[Serine biosynthesis, glycerate-3P => serine (module M00020, complete in this genome)]
(1) 3-Phospho-D-glycerate => 3-Phosphonooxypyruvate. 3-Phospho-D-glycerate + NAD+ <=> 3-Phosphonooxypyruvate + NADH + H+ (R01513, EC 1.1.1.95). Catalysed by D-3-phosphoglycerate dehydrogenase / 2-oxoglutarate reductase: serA_1 (MPHLCCUG_02051).
(2) 3-Phosphonooxypyruvate => O-Phospho-L-serine. O-Phospho-L-serine + 2-Oxoglutarate <=> 3-Phosphonooxypyruvate + L-Glutamate (R04173, EC 2.6.1.52). Catalysed by phosphoserine aminotransferase: serC (MPHLCCUG_00800).
(3) O-Phospho-L-serine => L-Serine. O-Phospho-L-serine + H2O <=> L-Serine + Orthophosphate (R00582, EC 3.1.3.3). Catalysed by phosphoserine phosphatase: serB_1 (MPHLCCUG_01983).

[F420 biosynthesis, archaea (module M00378, partly present)]
(1) 5-Amino-6-(1-D-ribitylamino)uracil => 5-Amino-5-(4-hydroxybenzyl)-6-(D-ribitylimino)-5,6-dihydrouracil. 5-Amino-6-(1-D-ribitylamino)uracil + L-Tyrosine + S-Adenosyl-L-methionine <=> 5-Amino-5-(4-hydroxybenzyl)-6-(D-ribitylimino)-5,6-dihydrouracil + Iminoglycine + L-Methionine + 5'-Deoxyadenosine (R12161, EC 2.5.1.147). Catalysed by FO synthase: mqnE (MPHLCCUG_04074).
(2) 5-Amino-5-(4-hydroxybenzyl)-6-(D-ribitylimino)-5,6-dihydrouracil => 7,8-Didemethyl-8-hydroxy-5-deazariboflavin. 5-Amino-5-(4-hydroxybenzyl)-6-(D-ribitylimino)-5,6-dihydrouracil + S-Adenosyl-L-methionine <=> 7,8-Didemethyl-8-hydroxy-5-deazariboflavin + Ammonia + L-Methionine + 5'-Deoxyadenosine (R12162, EC 4.3.1.32). Catalysed by FO synthase: mqnE.
(3) New starting compound: (2S)-2-Phospholactate => (2S)-Lactyl-2-diphospho-5'-guanosine. (2S)-2-Phospholactate + GTP <=> (2S)-Lactyl-2-diphospho-5'-guanosine + Diphosphate (R09397, EC 2.7.7.68). Catalysed by 2-phospho-L-lactate/phosphoenolpyruvate guanylyltransferase: cofC (MPHLCCUG_02064).
(4) (2S)-Lactyl-2-diphospho-5'-guanosine + 7,8-Didemethyl-8-hydroxy-5-deazariboflavin => Coenzyme F420-0. 7,8-Didemethyl-8-hydroxy-5-deazariboflavin + (2S)-Lactyl-2-diphospho-5'-guanosine <=> Coenzyme F420-0 + GMP (R09398, EC 2.7.8.28). Catalysed by LPPG:FO 2-phospho-L-lactate transferase: cofD (MPHLCCUG_01627).
(5) Coenzyme F420-0 => Coenzyme F420-1. Coenzyme F420-0 + GTP + L-Glutamate <=> Coenzyme F420-1 + GDP + Orthophosphate (R09399, EC 6.3.2.31). Catalysed by dehydro coenzyme F420 reductase / coenzyme F420-0:L-glutamate ligase / coenzyme F420-1:gamma-L-glutamate ligase: fbiB_3 (MPHLCCUG_01626).
(6) Coenzyme F420-1 => Coenzyme F420. Coenzyme F420-1 + GTP + L-Glutamate <=> Coenzyme F420 + GDP + Orthophosphate (R09400, EC 6.3.2.34). Catalysed by dehydro coenzyme F420 reductase / coenzyme F420-0:L-glutamate ligase / coenzyme F420-1:gamma-L-glutamate ligase: fbiB_3.

[Formaldehyde assimilation, ribulose monophosphate pathway (module M00345, partly present)]
(1) D-Ribulose 5-phosphate + Formaldehyde => D-arabino-Hex-3-ulose 6-phosphate. Reaction R05338.
(2) D-arabino-Hex-3-ulose 6-phosphate => D-Fructose 6-phosphate. Reaction R05339.
(3) D-Fructose 6-phosphate => D-Fructose 1,6-bisphosphate. ATP + D-Fructose 6-phosphate <=> ADP + D-Fructose 1,6-bisphosphate (R00756, EC 2.7.1.11). Catalysed by 6-phosphofructokinase 2: pfkB (MPHLCCUG_04337); ATP-dependent phosphofructokinase / diphosphate-dependent phosphofructokinase: pfkA (MPHLCCUG_02028).
(4) D-Fructose 1,6-bisphosphate <=> D-Glyceraldehyde 3-phosphate. D-Fructose 1,6-bisphosphate <=> Glycerone phosphate + D-Glyceraldehyde 3-phosphate (R01068, EC 4.1.2.13). Catalysed by fructose-bisphosphate aldolase, class I: fda (MPHLCCUG_02741); fructose-bisphosphate aldolase, class II: fba (MPHLCCUG_04670).

[Further reactions]
Glycine => L-Serine. 5,10-Methylenetetrahydrofolate + Glycine + H2O <=> Tetrahydrofolate + L-Serine (R00945, EC 2.1.2.1). Catalysed by glycine hydroxymethyltransferase: glyA (MPHLCCUG_04246).
2-Phospho-D-glycerate <=> Phosphoenolpyruvate. 2-Phospho-D-glycerate <=> Phosphoenolpyruvate + H2O (R00658, EC 4.2.1.11). Catalysed by enolase 1/2/3: eno (MPHLCCUG_04356).
Phosphoenolpyruvate => Oxaloacetate. Orthophosphate + Oxaloacetate <=> H2O + Phosphoenolpyruvate + CO2 (R00345, EC 4.1.1.31). Catalysed by phosphoenolpyruvate carboxylase: ppc (MPHLCCUG_02903).
Oxaloacetate => (S)-Malate. (S)-Malate + NAD+ <=> Oxaloacetate + NADH + H+ (R00342, EC 1.1.1.37). Catalysed by malate dehydrogenase: mdh (MPHLCCUG_04022).
Acetate <=> Acetyl phosphate. ATP + Acetate <=> ADP + Acetyl phosphate (R00315, EC 2.7.2.1). Catalysed by acetate kinase: ackA (MPHLCCUG_04643).
Acetyl phosphate <=> Acetyl-CoA. Acetyl-CoA + Orthophosphate <=> CoA + Acetyl phosphate (R00230, EC 2.3.1.8). Catalysed by phosphate acetyltransferase: pta (MPHLCCUG_04644).
Acetate <=> Acetyl-CoA. ATP + Acetate + CoA <=> AMP + Diphosphate + Acetyl-CoA (R00235, EC 6.2.1.1). Catalysed by acetyl-CoA synthetase: acsA_1 (MPHLCCUG_00402), acsA_3 (MPHLCCUG_02499).
(2R)-3-Sulfolactate => 3-Sulfopyruvate. (2R)-3-Sulfolactate + NAD+ <=> 3-Sulfopyruvate + NADH + H+ (R07136, EC 1.1.1.37). Catalysed by malate dehydrogenase: mdh.
D-Fructose 1,6-bisphosphate => D-Fructose 6-phosphate. D-Fructose 1,6-bisphosphate + H2O <=> D-Fructose 6-phosphate + Orthophosphate (R00762, EC 3.1.3.11). Catalysed by fructose-1,6-bisphosphatase II: glpX (MPHLCCUG_04239).
L-Serine => 5,10-Methylenetetrahydromethanopterin. L-Serine + 5,6,7,8-Tetrahydromethanopterin <=> 5,10-Methylenetetrahydromethanopterin + Glycine + H2O (R09099, EC 2.1.2.1). Catalysed by glycine hydroxymethyltransferase: glyA.
2-Phospho-D-glycerate <=> 3-Phospho-D-glycerate (R01518, EC 5.4.2.11). Catalysed by 2,3-bisphosphoglycerate-dependent phosphoglycerate mutase: gpmA (MPHLCCUG_04510).
Phosphoenolpyruvate => Enolpyruvoyl-2-diphospho-5'-guanosine. Phosphoenolpyruvate + GTP <=> Enolpyruvoyl-2-diphospho-5'-guanosine + Diphosphate (R12646, EC 2.7.7.105). Catalysed by 2-phospho-L-lactate/phosphoenolpyruvate guanylyltransferase: cofC.
Enolpyruvoyl-2-diphospho-5'-guanosine + 7,8-Didemethyl-8-hydroxy-5-deazariboflavin => Dehydro coenzyme F420-0. Enolpyruvoyl-2-diphospho-5'-guanosine + 7,8-Didemethyl-8-hydroxy-5-deazariboflavin <=> GMP + Dehydro coenzyme F420-0 (R12648, EC 2.7.8.28). Catalysed by LPPG:FO 2-phospho-L-lactate transferase: cofD.
Dehydro coenzyme F420-0 => Coenzyme F420-0. Coenzyme F420-0 + FMN <=> Dehydro coenzyme F420-0 + Reduced FMN (R12720, EC 1.3.8.17). Catalysed by dehydro coenzyme F420 reductase / coenzyme F420-0:L-glutamate ligase / coenzyme F420-1:gamma-L-glutamate ligase: fbiB_3.
Pyruvate => Phosphoenolpyruvate. ATP + Pyruvate + H2O <=> AMP + Phosphoenolpyruvate + Orthophosphate (R00199, EC 2.7.9.2). Catalysed by pyruvate, water dikinase: ppsA_3 (MPHLCCUG_04339).
S-(Hydroxymethyl)glutathione => S-Formylglutathione. S-(Hydroxymethyl)glutathione + NAD+ <=> S-Formylglutathione + NADH + H+ (R06983, EC 1.1.1.284). Catalysed by S-(hydroxymethyl)glutathione dehydrogenase / alcohol dehydrogenase: MPHLCCUG_00648.
Methylamine => N-Methyl-L-glutamate. Methylamine + L-Glutamate <=> Ammonia + N-Methyl-L-glutamate (R01586, EC 2.1.1.21). Catalysed by methylamine---glutamate N-methyltransferase subunit A: glmS_1 (MPHLCCUG_00334); methylamine---glutamate N-methyltransferase subunit C: gltB_3 (MPHLCCUG_00332).
Trimethylamine => Trimethylamine N-oxide. Trimethylamine + NADPH + H+ + Oxygen <=> Trimethylamine N-oxide + NADP+ + H2O (R05623, EC 1.14.13.148). Catalysed by trimethylamine monooxygenase: pamO_2 (MPHLCCUG_02553).
Trimethylamine N-oxide => Dimethylamine. Trimethylamine N-oxide <=> Dimethylamine + Formaldehyde (R02512, EC 4.1.2.32). Catalysed by trimethylamine-oxide aldolase: gcvT_2 (MPHLCCUG_02554).

[Modules complete in this genome]
Serine biosynthesis, glycerate-3P => serine (M00020)
